Organism: Pedobacter rhizosphaerae. Proteins placed by automatic annotation (unreviewed entries).

Sub-pathway: glutaryl-CoA from L-lysine
Step 6 of 6: dihydrolipoyllysine-residue succinyltransferase (EC 2.3.1.61). Genes: SAMN04488023_10432 (A0A1H9L7J9)
  N(6)-[(R)-dihydrolipoyl]-L-lysyl-[protein] + succinyl-CoA = N(6)-[(R)-S(8)-succinyldihydrolipoyl]-L-lysyl-[protein] + CoA [RHEA:15213]

Pathway: L-lysine degradation via saccharopine pathway (amino-acid degradation) in Pedobacter rhizosphaerae.
